Organism: Maribellus comscasis WC007, genome GCF_009762775.1 (Bacteroidota); 2 of 2 orthologous groups of one pathway present.

- AdhE, Succinate-semialdehyde dehydrogenase (COG1012; EC 1.2.1.16): GM418_RS04570 (WP_158863604.1, 471 aa), GM418_RS05110 (WP_158863811.1, 515 aa), GM418_RS07495 (WP_158864704.1, 529 aa), GM418_RS10380 (WP_158865780.1, 491 aa), GM418_RS11065 (WP_217447765.1, 454 aa), GM418_RS12010 (WP_158866394.1, 466 aa), GM418_RS17520 (WP_158868548.1, 545 aa)
  (1) succinate semialdehyde + NADP(+) + H2O = succinate + NADPH + 2 H(+). (2) succinate semialdehyde + NAD(+) + H2O = succinate + NADH + 2 H(+)
- PutA, Proline dehydrogenase (COG0506; EC 1.5.5.2): GM418_RS16890 (WP_158868395.1, 303 aa)
  L-proline + a quinone = (S)-1-pyrroline-5-carboxylate + a quinol + H(+)

Pathway or system: Proline degradation.
